Beta-alanine biosynthesis III

Organism: Zea mays ver5
Source: Plant Reactome R-ZMY-1119297; GO: beta-alanine biosynthetic process (GO:0019483)

Inferred computationally, by protein orthology, from the curated rice pathway; names of forms and residue numbers follow that pathway's proteins.

Parent pathway: Amino acid biosynthesis

Steps, following the curated links (steps without a link are placed after those that make their inputs):

Step 1: Conversion of uracil to dihydrouracil
Inputs: NADPH + Ura
Outputs: 5,6-Dihydrouracil + NADP+
Location: plastid stroma
Catalyst: Zm00001eb253890, dihydropyrimidine dehydrogenase (NADP+) activity (EC 1.3.1.2)
Where:
  Ura = uracil

Step 2: Conversion of dihydrouracil to ureidopropionate
Inputs: H2O + 5,6-Dihydrouracil
Outputs: UPROP
Location: cytosol
Catalyst: Zm00001eb150370, dihydropyrimidinase activity (EC 3.5.2.2)
Where:
  UPROP = N-carbamoyl-beta-alaninate
Next: step 3

Step 3: Formation of Beta-alanine from ureidopropionate
Inputs: H2O + UPROP
Outputs: NH3 + CO2 + b-Ala
Location: cytosol
Catalyst: Zm00001eb321550, beta-ureidopropionase activity (EC 3.5.1.6)
Where:
  b-Ala = beta-alanine zwitterion
Leads on, in another pathway, to: Beta-alanine betaine biosynthesis

Members (3): Zm00001eb150370, Zm00001eb253890, Zm00001eb321550